Tetrahydrofolate interconversion in Saccharomycodes ludwigii

Class: One-carbon metabolism. Proteins placed by automatic annotation (unreviewed entries).

Member: glycine hydroxymethyltransferase (EC 2.1.2.1). Genes: SCODWIG_00194 (A0A376B199), SCODWIG_03977 (A0A376BBZ3)
  (6R)-5,10-methylene-5,6,7,8-tetrahydrofolate + glycine + H2O = (6S)-5,6,7,8-tetrahydrofolate + L-serine [RHEA:15481]
Member: methylenetetrahydrofolate dehydrogenase (NADP(+)) (EC 1.5.1.5); methenyltetrahydrofolate cyclohydrolase (EC 3.5.4.9); formate--tetrahydrofolate ligase (EC 6.3.4.3). Genes: SCODWIG_03375 (A0A376BAN8)
  (6R)-5,10-methylene-5,6,7,8-tetrahydrofolate + NADP(+) = (6R)-5,10-methenyltetrahydrofolate + NADPH [RHEA:22812]
  (6R)-5,10-methenyltetrahydrofolate + H2O = (6R)-10-formyltetrahydrofolate + H(+) [RHEA:23700]
  (6S)-5,6,7,8-tetrahydrofolate + formate + ATP = (6R)-10-formyltetrahydrofolate + ADP + phosphate [RHEA:20221]
Member: methenyltetrahydrofolate cyclohydrolase (EC 3.5.4.9); methylenetetrahydrofolate dehydrogenase (NADP(+)) (EC 1.5.1.5); formate--tetrahydrofolate ligase (EC 6.3.4.3). Genes: SCODWIG_03376 (A0A376BAA7)
  (6R)-5,10-methenyltetrahydrofolate + H2O = (6R)-10-formyltetrahydrofolate + H(+) [RHEA:23700]
  (6R)-5,10-methylene-5,6,7,8-tetrahydrofolate + NADP(+) = (6R)-5,10-methenyltetrahydrofolate + NADPH [RHEA:22812]
  (6S)-5,6,7,8-tetrahydrofolate + formate + ATP = (6R)-10-formyltetrahydrofolate + ADP + phosphate [RHEA:20221]
Other members. Genes: SCODWIG_00551 (A0A376B3U5), SCODWIG_01387 (A0A376B4K0)
